L-tryptophan degradation via kynurenine pathway in Pseudacidovorax intermedius

Class: Amino-acid degradation. Proteins placed by automatic annotation (unreviewed entries).

Sub-pathway: L-kynurenine from L-tryptophan
Step 1 of 2: tryptophan 2,3-dioxygenase (EC 1.13.11.11). Genes: kynA (NS331_00295, A0A147HCM5), kynA (DFR41_10356, A0A370FGM2)
  L-tryptophan + O2 = N-formyl-L-kynurenine [RHEA:24536]
Step 2 of 2: arylformamidase (EC 3.5.1.9). Genes: kynB (NS331_00310, A0A147HCL1), kynB (DFR41_10353, A0A370FKB0)
  N-formyl-L-kynurenine + H2O = L-kynurenine + formate + H(+) [RHEA:13009]
